Gut microbiome atlas model msp_0366: Tryptophan metabolism
Organism: unclassified Caecibacter (metagenomic species pangenome msp_0366)
8 reactions.
The model file names no subsystems; reactions are grouped by the subsystem or pathway that their identifiers have in BiGG, VMH, KEGG or MetaCyc, so a group may be only a fragment of its pathway.

1. L-Tryptophan:oxygen 2-oxidoreductase(decarboxylating), EC 1.13.12.3
   O2 + L-Tryptophan → H2O + CO2 + Indole-3-acetamide  (cytosol)

2. Indole-3-acetamide amidohydrolase, EC 3.5.1.4
   H2O + Indole-3-acetamide → NH3 + Indoleacetate  (cytosol)

3. 3-Indoleacetonitrile aminohydrolase, EC 3.5.5.1
   2 H2O + 3-Indoleacetonitrile ⇌ NH3 + Indoleacetate  (cytosol)

4. N-Formylanthranilate amidohydrolase, EC 3.5.1.9
   H2O + Formylanthranilate ⇌ Formate + H+ + Anthranilate  (cytosol)

5. N-Formyl-L-kynurenine amidohydrolase, EC 3.5.1.9
   H2O + N-Formylkynurenine ⇌ Formate + H+ + L-Kynurenine  (cytosol)

6. Aryl-formylamine amidohydrolase, EC 3.5.1.9
   H2O + 5-Hydroxy-N-formylkynurenine ⇌ Formate + H+ + 5-Hydroxykynurenine  (cytosol)

7. Indole-3-acetaldehyde:NAD+ oxidoreductase, EC 1.2.1.3
   H2O + NAD + Indoleacetaldehyde → NADH + 2 H+ + Indoleacetate  (cytosol)

8. 5-Hydroxyindoleacetaldehyde:NAD+ oxidoreductase, EC 1.2.1.3
   H2O + NAD + 5-Hydroxyindoleacetaldehyde → NADH + 2 H+ + 5-Hydroxyindoleacetate  (cytosol)